# Fastkd1
Organism: Mus musculus (translated from human by orthology)
Evidence: text mining, prediction, high-throughput screens or automatic expansion of pathway diagrams; not curated as such by hand
Identifier: Q6DI86
Protein name: FAST kinase domain-containing protein 1, mitochondrial

Text-mined or predicted regulation:
1. Transcription factors without a cited paper, each regulates transcription of Fastkd1: Ets1, Hnf4a, Tal1, Tfap2c [PAZAR, DoRothEA confidence D]; Foxa1 [JASPAR, PAZAR, DoRothEA confidence C]; Six5 [ENCODE-proximal]; Thap11 [ReMap, DoRothEA confidence D]